Organism: Cynara cardunculus var. scolymus. Proteins placed by automatic annotation (unreviewed entries).

Member: 2-(3-amino-3-carboxypropyl)histidine synthase (EC 2.5.1.108). Genes: Ccrd_006316 (A0A124SBT3)
  L-histidyl-[translation elongation factor 2] + S-adenosyl-L-methionine = 2-[(3S)-amino-3-carboxypropyl]-L-histidyl-[translation elongation factor 2] + S-methyl-5'-thioadenosine + H(+) [RHEA:36783]
Member: diphthine methyl ester synthase (EC 2.1.1.314). Genes: Ccrd_013873 (A0A103YET1)
  2-[(3S)-amino-3-carboxypropyl]-L-histidyl-[translation elongation factor 2] + 4 S-adenosyl-L-methionine = diphthine methyl ester-[translation elongation factor 2] + 4 S-adenosyl-L-homocysteine + 3 H(+) [RHEA:42652]
Other members. Genes: Ccrd_013619 (A0A103YF99)

Pathway: peptidyl-diphthamide biosynthesis (protein modification) in Cynara cardunculus var. scolymus.
